A KEGG organism pathway
Organism: Cupriavidus campinensis (Prokaryotes > Bacteria > Betaproteobacteria > Cupriavidus)
Derived from the reference map by orthology, which does not show that the pathway is active here.

Reaction sequence 1:
1) Phosphoenolpyruvate + D-Erythrose 4-phosphate => 2-Dehydro-3-deoxy-D-arabino-heptonate 7-phosphate. Phosphoenolpyruvate + D-Erythrose 4-phosphate + H2O <=> 2-Dehydro-3-deoxy-D-arabino-heptonate 7-phosphate + Orthophosphate (R01826, EC 2.5.1.54). Catalysed by 3-deoxy-7-phosphoheptulonate synthase: aroG (M5D45_04925).
2) 2-Dehydro-3-deoxy-D-arabino-heptonate 7-phosphate => 3-Dehydroquinate. 2-Dehydro-3-deoxy-D-arabino-heptonate 7-phosphate <=> 3-Dehydroquinate + Orthophosphate (R03083, EC 4.2.3.4). Catalysed by 3-dehydroquinate synthase: aroB (M5D45_15475).
3) 3-Dehydroquinate <=> 3-Dehydroshikimate. 3-Dehydroquinate <=> 3-Dehydroshikimate + H2O (R03084, EC 4.2.1.10). Catalysed by 3-dehydroquinate dehydratase II: aroQ (M5D45_14405).
4) 3-Dehydroshikimate <=> Shikimate. Shikimate + NADP+ <=> 3-Dehydroshikimate + NADPH + H+ (R02413, EC 1.1.1.25). Catalysed by shikimate dehydrogenase: aroE (M5D45_14365).
5) Shikimate => Shikimate 3-phosphate. ATP + Shikimate <=> ADP + Shikimate 3-phosphate (R02412, EC 2.7.1.71). Catalysed by shikimate kinase: M5D45_15480.
6) Shikimate 3-phosphate <=> 5-O-(1-Carboxyvinyl)-3-phosphoshikimate. Phosphoenolpyruvate + Shikimate 3-phosphate <=> Orthophosphate + 5-O-(1-Carboxyvinyl)-3-phosphoshikimate (R03460, EC 2.5.1.19). Catalysed by 3-phosphoshikimate 1-carboxyvinyltransferase: aroA (M5D45_03575).
7) 5-O-(1-Carboxyvinyl)-3-phosphoshikimate => Chorismate. 5-O-(1-Carboxyvinyl)-3-phosphoshikimate <=> Chorismate + Orthophosphate (R01714, EC 4.2.3.5). Catalysed by chorismate synthase: aroC (M5D45_05780).

Reaction sequence 2:
1) Chorismate => Anthranilate. Chorismate + Ammonia <=> Anthranilate + Pyruvate + H2O (R00985, EC 4.1.3.27). Catalysed by anthranilate synthase component I: trpE (M5D45_14945); anthranilate synthase component II: M5D45_14950. Alternatively: Chorismate + L-Glutamine <=> Anthranilate + Pyruvate + L-Glutamate (R00986, EC 4.1.3.27). Catalysed by anthranilate synthase component I: trpE; anthranilate synthase component II: M5D45_14950.
2) Anthranilate <=> N-(5-Phospho-D-ribosyl)anthranilate. N-(5-Phospho-D-ribosyl)anthranilate + Diphosphate <=> Anthranilate + 5-Phospho-alpha-D-ribose 1-diphosphate (R01073, EC 2.4.2.18). Catalysed by anthranilate phosphoribosyltransferase: trpD (M5D45_14955).
3) N-(5-Phospho-D-ribosyl)anthranilate <=> 1-(2-Carboxyphenylamino)-1-deoxy-D-ribulose 5-phosphate (R03509, EC 5.3.1.24). Catalysed by phosphoribosylanthranilate isomerase: M5D45_11520.
4) 1-(2-Carboxyphenylamino)-1-deoxy-D-ribulose 5-phosphate <=> Indoleglycerol phosphate. 1-(2-Carboxyphenylamino)-1-deoxy-D-ribulose 5-phosphate <=> Indoleglycerol phosphate + CO2 + H2O (R03508, EC 4.1.1.48). Catalysed by indole-3-glycerol phosphate synthase: trpC (M5D45_14960).
5) Indoleglycerol phosphate <=> L-Tryptophan. L-Serine + Indoleglycerol phosphate <=> L-Tryptophan + D-Glyceraldehyde 3-phosphate + H2O (R02722, EC 4.2.1.20). Catalysed by tryptophan synthase alpha chain: trpA (M5D45_11505); tryptophan synthase beta chain: trpB (M5D45_11515).

Reaction sequence 3:
1) Chorismate <=> Prephenate (R01715, EC 5.4.99.5). Catalysed by chorismate mutase / prephenate dehydratase: pheA (M5D45_03560).
2) Prephenate => Phenylpyruvate. Prephenate <=> Phenylpyruvate + H2O + CO2 (R01373, EC 4.2.1.51). Catalysed by chorismate mutase / prephenate dehydratase: pheA.
3) Phenylpyruvate <=> L-Phenylalanine. L-Phenylalanine + 2-Oxoglutarate <=> Phenylpyruvate + L-Glutamate (R00694, EC 2.6.1.1, 2.6.1.57, 2.6.1.9). Catalysed by aspartate aminotransferase: M5D45_20160; histidinol-phosphate aminotransferase: hisC (M5D45_03565), hisC (M5D45_15370); aromatic-amino-acid transaminase: M5D45_05045, M5D45_26050.

Reaction sequence 4:
1) Chorismate <=> Prephenate. Reaction R01715 (pheA), as in step 1 of reaction sequence 3.
2) Prephenate <=> 3-(4-Hydroxyphenyl)pyruvate. Prephenate + NAD+ <=> 3-(4-Hydroxyphenyl)pyruvate + CO2 + NADH + H+ (R01728, EC 1.3.1.12). Catalysed by prephenate dehydrogenase: M5D45_03570.
3) 3-(4-Hydroxyphenyl)pyruvate <=> L-Tyrosine. L-Tyrosine + 2-Oxoglutarate <=> 3-(4-Hydroxyphenyl)pyruvate + L-Glutamate (R00734, EC 2.6.1.1, 2.6.1.57, 2.6.1.9). Catalysed by aspartate aminotransferase: M5D45_20160; histidinol-phosphate aminotransferase: hisC; aromatic-amino-acid transaminase: M5D45_05045, M5D45_26050.

Further reactions:
  Prephenate => L-Arogenate. Oxaloacetate + L-Arogenate <=> L-Aspartate + Prephenate (R01731, EC 2.6.1.57). Catalysed by aromatic-amino-acid transaminase: M5D45_05045, M5D45_26050.
  L-Arogenate => L-Phenylalanine. L-Arogenate <=> L-Phenylalanine + H2O + CO2 (R00691, EC 4.2.1.51). Catalysed by chorismate mutase / prephenate dehydratase: pheA.
  Indoleglycerol phosphate <=> Indole. Indoleglycerol phosphate <=> Indole + D-Glyceraldehyde 3-phosphate (R02340, EC 4.2.1.20). Catalysed by tryptophan synthase alpha chain: trpA; tryptophan synthase beta chain: trpB.
  Indole => L-Tryptophan. L-Serine + Indole <=> L-Tryptophan + H2O (R00674, EC 4.2.1.20). Catalysed by tryptophan synthase alpha chain: trpA; tryptophan synthase beta chain: trpB.
  L-Phenylalanine => L-Tyrosine. Tetrahydrobiopterin + L-Phenylalanine + Oxygen <=> Dihydrobiopterin + L-Tyrosine + H2O (R01795, EC 1.14.16.1). Catalysed by phenylalanine-4-hydroxylase: phhA (M5D45_17300).

The pathway described above: Phenylalanine, tyrosine and tryptophan biosynthesis - Cupriavidus campinensis
KEGG pathway ccam00400
Class: Metabolism > Amino acid metabolism

Modules complete in this genome:
  Shikimate pathway, phosphoenolpyruvate + erythrose-4P => chorismate (M00022)
  Tryptophan biosynthesis, chorismate => tryptophan (M00023)
  Phenylalanine biosynthesis, chorismate => phenylpyruvate => phenylalanine (M00024)
  Tyrosine biosynthesis, chorismate => HPP => tyrosine (M00025)
